Organism: Fusobacterium nucleatum sub nucleatum ATCC 25586, genome GCF_003019295.1 (Fusobacteriota); 3 of 4 orthologous groups of one pathway present.

- FhaC, Two-partner (type Vb) secretion system  protein, HlyB/FhaC/ShlB/HecB family (COG2831): C7Y58_RS01580 (WP_106991717.1, 566 aa), C7Y58_RS03760 (WP_147373076.1, 593 aa)
- TamB, Autotransporter translocation and assembly protein TamB (COG2911): C7Y58_RS03295 (WP_147373062.1, 1490 aa)
- Hia, Type Vc autotransporter adhesin, Ata/Hia family (COG5295): C7Y58_RS00025 (WP_011015632.1, 479 aa), C7Y58_RS05435 (WP_147373107.1, 348 aa), C7Y58_RS06730 (WP_032884848.1, 602 aa)
Not found in this genome: EstA (COG5571)

Pathway or system: Type V secretion system.
